Glycine biosynthesis in Corynebacterium canis

Class: Amino-acid biosynthesis. Proteins placed by automatic annotation (unreviewed entries).

Sub-pathway: glycine from L-serine
Step 1 of 1: glycine hydroxymethyltransferase (EC 2.1.2.1). Genes: glyA (FRX94_09860, A0A5C5UAR6)
  (6R)-5,10-methylene-5,6,7,8-tetrahydrofolate + glycine + H2O = (6S)-5,6,7,8-tetrahydrofolate + L-serine [RHEA:15481]
